5-phospho-alpha-D-ribose 1-diphosphate biosynthesis in Saccharothrix saharensis

Class: Metabolic intermediate biosynthesis. Proteins placed by automatic annotation (unreviewed entries).

Sub-pathway: 5-phospho-alpha-D-ribose 1-diphosphate from D-ribose 5-phosphate (route I)
Step 1 of 1: ribose-phosphate diphosphokinase (EC 2.7.6.1). Genes: prs (FHX81_3594, A0A543JEK1)
  D-ribose 5-phosphate + ATP = 5-phospho-alpha-D-ribose 1-diphosphate + AMP + H(+) [RHEA:15609]
